Biosynthesis of various plant secondary metabolites - Marinicella algicola
KEGG pathway mzw00999
Organism: Marinicella algicola (Prokaryotes > Bacteria > other Gammaproteobacteria > Marinicella)
Derived from the reference map by orthology, which does not show that the pathway is active here.
Only part of this genome's gene assignments is listed here.
Class: Metabolism > Biosynthesis of other secondary metabolites

## Reactions
  L-Methionine => S-Adenosyl-L-methionine. Orthophosphate + Diphosphate + S-Adenosyl-L-methionine <=> ATP + L-Methionine + H2O (R00177, EC 2.5.1.6). Catalysed by S-adenosylmethionine synthetase: metK (PN837_006235).
